A KEGG organism pathway
Organism: Vibrio cholerae O1 O395 (Prokaryotes > Bacteria > other Gammaproteobacteria > Vibrio)
The steps and any description are KEGG's general ones. This genome's genes are matched to them by orthology.

Interactions and regulation (reference wiring, genes placed by orthology)
ctxB activates D-Galactosyl-N-acetyl-D-galactosaminyl-(N-acetylneuraminyl)-D-galactosyl-D-glucosylceramide by phosphorylation.

Genes
hap (VC395_A0889): hemagglutinin/protease [K08604; EC 3.4.24.25]
ctxA (VC395_1571): cholera enterotoxin, A subunit [K10928; EC 2.4.2.36]
ctxA (VC395_A0747): cholera enterotoxin, A subunit [K10928; EC 2.4.2.36]
ctxB (VC395_1570): cholera enterotoxin, B subunit [K10929]
ctxB (VC395_A0746): cholera enterotoxin, B subunit [K10929]
tcpA (VC395_0844): toxin co-regulated pilin [K10930]
tcpB (VC395_0845): toxin co-regulated pilus biosynthesis protein B [K10931]
tcpC (VC395_0847): toxin co-regulated pilus biosynthesis outer membrane protein C [K10932]
tcpD (VC395_0849): toxin co-regulated pilus biosynthesis protein D [K10933]
tcpE (VC395_0852): toxin co-regulated pilus biosynthesis protein E [K10934]
tcpF (VC395_0853): toxin co-regulated pilus biosynthesis protein F [K10935]
ace (VC395_1573): accessory cholera enterotoxin [K10952]
ace (VC395_A0749): accessory cholera enterotoxin [K10952]
zot (VC395_1572): zona occludens toxin [K10954]
zot (VC395_A0748): zona occludens toxin [K10954]
nanH (VC395_1898): neuraminidase [K23550; EC 3.2.1.18]

Name of this pathway: Vibrio cholerae infection - Vibrio cholerae O1 O395
KEGG pathway vcr05110
Class: Human Diseases > Infectious disease: bacterial

Modules complete in this genome
Vibrio cholerae pathogenicity signature, toxin coregulated pilus (M00852)
